UDP-alpha-D-glucuronate biosynthesis in Decorospora gaudefroyi

Class: Nucleotide-sugar biosynthesis. Proteins placed by automatic annotation (unreviewed entries).

Sub-pathway: UDP-alpha-D-glucuronate from UDP-alpha-D-glucose
Step 1 of 1: UDP-glucose 6-dehydrogenase (EC 1.1.1.22). Genes: BDW02DRAFT_565031 (A0A6A5KQU6)
  UDP-alpha-D-glucose + 2 NAD(+) + H2O = UDP-alpha-D-glucuronate + 2 NADH + 3 H(+) [RHEA:23596]
